Pentose phosphate pathway in Mariniplasma anaerobium
Subsystem of Mariniplasma_anaerobium (FreilichLab/Supplementary_methanogenesis), a genome-scale metabolic model of Mariniplasma anaerobium. It holds 9 reactions and 9 genes.
The model file names no subsystems; reactions are grouped by the subsystem or pathway that their identifiers have in BiGG, VMH, KEGG or MetaCyc, so a group may be only a fragment of its pathway.

1. beta-D-Glucose-6-phosphate:NADP+ 1-oxoreductase, EC 1.1.1.49
   beta-D-Glucose 6-phosphate + NADP <=> H+ + 6-phospho-D-glucono-1-5-lactone + NADPH  (cytosol_0)
   Genes: fig_6666666_941704_peg_1201

2. D-Ribose 1,5-phosphomutase, EC 5.4.2.2, 5.4.2.7
   Ribose 1-phosphate <=> ribose-5-phosphate  (cytosol_0)
   Genes: fig_6666666_941704_peg_895 or fig_6666666_941704_peg_1599

3. Sedoheptulose 7 phosphate D glyceraldehyde 3 phosphate glycolaldehyde transferase, EC 2.2.1.1
   Sedoheptulose7-phosphate + Glyceraldehyde3-phosphate <=> D-Xylulose5-phosphate + ribose-5-phosphate  (cytosol_0)
   Genes: fig_6666666_941704_peg_206

4. ATP D ribose 5 phosphate diphosphotransferase, EC 2.7.6.1
   ribose-5-phosphate + ATP <=> PRPP + AMP  (cytosol_0)
   Genes: fig_6666666_941704_peg_25

5. D-Ribulose-5-phosphate 3-epimerase, EC 5.1.3.1
   D-Ribulose5-phosphate <=> D-Xylulose5-phosphate  (cytosol_0)
   Genes: fig_6666666_941704_peg_980 or fig_6666666_941704_peg_1304

6. 6-Phospho-D-gluconate:NADP+ 2-oxidoreductase (decarboxylating), EC 1.1.1.351, 1.1.1.44
   6-Phospho-D-gluconate + NADP => D-Ribulose5-phosphate + CO2 + NADPH  (cytosol_0)
   Genes: fig_6666666_941704_peg_1529

7. D ribose 5 phosphate aldose ketose isomerase, EC 5.3.1.6
   D-Ribulose5-phosphate => ribose-5-phosphate  (cytosol_0)

8. 2-Deoxy-D-ribose 1-phosphate 1,5-phosphomutase, EC 5.4.2.7
   deoxyribose-1-phosphate <=> deoxyribose-5-phosphate  (cytosol_0)
   Genes: fig_6666666_941704_peg_895 or fig_6666666_941704_peg_1599

9. 2 deoxy D ribose 5 phosphate acetaldehyde lyase D glyceraldehyde 3 phosphate forming, EC 4.1.2.4
   deoxyribose-5-phosphate <=> Acetaldehyde + Glyceraldehyde3-phosphate  (cytosol_0)
   Genes: fig_6666666_941704_peg_832

Genes: fig_6666666_941704_peg_1201, fig_6666666_941704_peg_895, fig_6666666_941704_peg_1599, fig_6666666_941704_peg_980, fig_6666666_941704_peg_1304, fig_6666666_941704_peg_1529, fig_6666666_941704_peg_206, fig_6666666_941704_peg_25, fig_6666666_941704_peg_832